Cyanoamino acid metabolism - Mycobacterium mantenii
KEGG pathway mman00460
Organism: Mycobacterium mantenii (Prokaryotes > Bacteria > Actinomycetota > Mycobacterium)
Derived from the reference map by orthology, which does not show that the pathway is active here.
Class: Metabolism > Metabolism of other amino acids

## Reactions
- alpha-Aminopropiononitrile => Alanine. alpha-Aminopropiononitrile + 2 H2O <=> Alanine + Ammonia (R03542, EC 3.5.5.1). Catalysed by nitrilase: MMAN_28430.
- gamma-Amino-gamma-cyanobutanoate => Glutamate. gamma-Amino-gamma-cyanobutanoate + 2 H2O <=> Glutamate + Ammonia (R01887, EC 3.5.5.1). Catalysed by nitrilase: MMAN_28430.
- L-Asparagine => L-Aspartate. L-Asparagine + H2O <=> L-Aspartate + Ammonia (R00485, EC 3.5.1.1). Catalysed by L-asparaginase: ansA (MMAN_07890).
- 3-Cyano-L-alanine => gamma-Glutamyl-beta-cyanoalanine. 3-Cyano-L-alanine + L-Glutamate <=> gamma-Glutamyl-beta-cyanoalanine + H2O (R03970, EC 2.3.2.2). Catalysed by gamma-glutamyltranspeptidase / glutathione hydrolase: ggtA (MMAN_49110).
- 3-Aminopropiononitrile => gamma-Glutamyl-beta-aminopropiononitrile. 3-Aminopropiononitrile + L-Glutamate <=> gamma-Glutamyl-beta-aminopropiononitrile + H2O (R03971, EC 2.3.2.2). Catalysed by gamma-glutamyltranspeptidase / glutathione hydrolase: ggtA.
- Dhurrin => (S)-4-Hydroxymandelonitrile. Dhurrin + H2O <=> (S)-4-Hydroxymandelonitrile + beta-D-Glucose (R10035, EC 3.2.1.21). Catalysed by beta-glucosidase: bglS (MMAN_37200).
- Glycine <=> L-Serine. 5,10-Methylenetetrahydrofolate + Glycine + H2O <=> Tetrahydrofolate + L-Serine (R00945, EC 2.1.2.1). Catalysed by glycine hydroxymethyltransferase: glyA1 (MMAN_54470).
- Prunasin => Mandelonitrile. Prunasin + H2O <=> Mandelonitrile + D-Glucose (R02558, EC 3.2.1.21). Catalysed by beta-glucosidase: bglS.
- Amygdalin => Prunasin. Prunasin + D-Glucose <=> Amygdalin + H2O (R02985, EC 3.2.1.21). Catalysed by beta-glucosidase: bglS.
- Lotaustralin => (2R)-2-Hydroxy-2-methylbutanenitrile. Lotaustralin + H2O <=> (2R)-2-Hydroxy-2-methylbutanenitrile + beta-D-Glucose (R10039, EC 3.2.1.21). Catalysed by beta-glucosidase: bglS.
- Linamarin => Acetone cyanohydrin. Linamarin + H2O <=> Acetone cyanohydrin + beta-D-Glucose (R10040, EC 3.2.1.21). Catalysed by beta-glucosidase: bglS.
